# RNA processing > organelle machinery > post-transcriptional gene expression regulation

Organism: Zoysia japonica ssp. nagirizaki
Source: MapMan bin assignment (PLAZA 5.0)

RNA processing > organelle machinery > post-transcriptional gene expression regulation > plastidial mRNA chaperone (RLSB/BSF) (1):
Zjn_sc00012.1.g03160.1.sm.mkhc

RNA processing > organelle machinery > post-transcriptional gene expression regulation > plastidial mRNA processing factor (CRP1) (1):
Zjn_sc00001.1.g07470.1.sm.mkhc

RNA processing > organelle machinery > post-transcriptional gene expression regulation > plastidial mRNA processing factor (PPR10) (1):
Zjn_sc00068.1.g00050.1.sm.mk

RNA processing > organelle machinery > post-transcriptional gene expression regulation > plastidial transcript stability factor (HCF152) (2):
- Zjn_sc00067.1.g00200.1.sm.mk
- Zjn_sc00246.1.g00040.1.sm.mk

RNA processing > organelle machinery > post-transcriptional gene expression regulation > mitochondrial transcript stability factor (MTSF1) (2):
Zjn_sc00056.1.g00940.1.am.mk, Zjn_sc00006.1.g00080.1.sm.mk

RNA processing > organelle machinery > post-transcriptional gene expression regulation > plastidial rRNA processing factor (SOT1) (1):
- Zjn_sc00013.1.g10420.1.sm.mk

RNA processing > organelle machinery > post-transcriptional gene expression regulation > plastidial RNA processing factor (SVR7) (1):
- Zjn_sc00003.1.g08100.1.am.mk

Identifier: 16.11.5
Parent bin: RNA processing > organelle machinery
Child terms with annotated genes: RNA processing > organelle machinery > post-transcriptional gene expression regulation > plastidial mRNA chaperone (RLSB/BSF) (1); RNA processing > organelle machinery > post-transcriptional gene expression regulation > plastidial mRNA processing factor (CRP1) (1); RNA processing > organelle machinery > post-transcriptional gene expression regulation > plastidial mRNA processing factor (PPR10) (1); RNA processing > organelle machinery > post-transcriptional gene expression regulation > plastidial transcript stability factor (HCF152) (2); RNA processing > organelle machinery > post-transcriptional gene expression regulation > mitochondrial transcript stability factor (MTSF1) (2); RNA processing > organelle machinery > post-transcriptional gene expression regulation > plastidial rRNA processing factor (SOT1) (1); RNA processing > organelle machinery > post-transcriptional gene expression regulation > plastidial RNA processing factor (SVR7) (1)
